Organism: Solanum tuberosum
Source: MapMan bin assignment (Mercator4 v7, UniTato)

Homeostasis (64):
- Soltu.DM.01G027220
- Soltu.DM.01G027240
- Soltu.DM.01G035110
- Soltu.DM.01G035580
- Soltu.DM.01G039430
- Soltu.DM.01G040280
- Soltu.DM.01G043110
- Soltu.DM.01G047110
- Soltu.DM.01G049680
- Soltu.DM.01G049690
- Soltu.DM.02G005300
- Soltu.DM.02G022690
- Soltu.DM.02G028260
- Soltu.DM.03G007160
- Soltu.DM.03G022540
- Soltu.DM.03G037310
- Soltu.DM.03G037360
- Soltu.DM.04G000250
- Soltu.DM.04G002640
- Soltu.DM.04G003380
- Soltu.DM.04G010380
- Soltu.DM.04G010490
- Soltu.DM.04G010620
- Soltu.DM.04G032590
- Soltu.DM.04G035790
- Soltu.DM.05G001470
- Soltu.DM.05G004760
- Soltu.DM.05G012830
- Soltu.DM.05G020170
- Soltu.DM.06G001950
- Soltu.DM.06G014500
- Soltu.DM.06G019910
- Soltu.DM.06G025010
- Soltu.DM.07G006320
- Soltu.DM.07G006380
- Soltu.DM.07G027920
- Soltu.DM.08G002820
- Soltu.DM.08G009110
- Soltu.DM.08G024960
- Soltu.DM.08G029330
- Soltu.DM.09G005070
- Soltu.DM.09G017900
- Soltu.DM.09G021670
- Soltu.DM.10G000840
- Soltu.DM.10G012590
- Soltu.DM.10G016110
- Soltu.DM.10G016230
- Soltu.DM.10G019590
- Soltu.DM.10G020750
- Soltu.DM.10G026640
- Soltu.DM.10G029620
- Soltu.DM.10G030120
- Soltu.DM.11G004590
- Soltu.DM.11G005120
- Soltu.DM.11G008100
- Soltu.DM.11G010360
- Soltu.DM.11G010880
- Soltu.DM.11G012520
- Soltu.DM.11G015510
- Soltu.DM.11G016350
- Soltu.DM.11G016840
- Soltu.DM.12G008850
- Soltu.DM.12G008900
- Soltu.DM.12G015850

Inositol phosphate homeostasis (53):
LOC102601018, Soltu.DM.01G000130, Soltu.DM.01G040860, Soltu.DM.02G011930, Soltu.DM.02G032090, Soltu.DM.02G032300, Soltu.DM.03G006230, Soltu.DM.03G008500, Soltu.DM.03G008510, Soltu.DM.03G013080, Soltu.DM.03G019420, Soltu.DM.03G020270, Soltu.DM.03G020590, Soltu.DM.03G032230, Soltu.DM.04G009280, Soltu.DM.04G021700, Soltu.DM.04G021800, Soltu.DM.04G027930, Soltu.DM.04G031830, Soltu.DM.04G034770, Soltu.DM.04G035760, Soltu.DM.05G021870, Soltu.DM.05G022500, Soltu.DM.05G022790, Soltu.DM.06G003140,
Soltu.DM.06G009260, Soltu.DM.06G009270, Soltu.DM.06G010180, Soltu.DM.06G015030, Soltu.DM.06G028070, Soltu.DM.06G032260, Soltu.DM.06G032310, Soltu.DM.07G010170, Soltu.DM.08G001200, Soltu.DM.08G003980, Soltu.DM.08G006170, Soltu.DM.08G006210, Soltu.DM.08G022500, Soltu.DM.08G023030, Soltu.DM.08G023130, Soltu.DM.09G007480, Soltu.DM.09G020070, Soltu.DM.09G024740, Soltu.DM.09G028970, Soltu.DM.10G019680, Soltu.DM.11G000510, Soltu.DM.11G003830, Soltu.DM.11G023200, Soltu.DM.12G001970, Soltu.DM.12G003760,
Soltu.DM.12G006370, Soltu.DM.12G011300, Soltu.DM.12G020000

MapMan bin: Multi-process regulation > phosphoinositide signalling
Identifier: 27.6
Parent bin: Multi-process regulation
Child terms with annotated genes: Multi-process regulation > phosphoinositide signalling > phosphoinositide homeostasis (64); Multi-process regulation > phosphoinositide signalling > inositol phosphate homeostasis (53)
